Organism: Anaerosolibacter carboniphilus. Proteins placed by automatic annotation (unreviewed entries).

Sub-pathway: IMP from 5-formamido-1-(5-phospho-D-ribosyl)imidazole-4-carboxamide
Step 1 of 1: IMP cyclohydrolase (EC 3.5.4.10); phosphoribosylaminoimidazolecarboxamide formyltransferase (EC 2.1.2.3). Genes: purH (HNQ80_005006, A0A841KZA2)
  IMP + H2O = 5-formamido-1-(5-phospho-D-ribosyl)imidazole-4-carboxamide [RHEA:18445]
  (6R)-10-formyltetrahydrofolate + 5-amino-1-(5-phospho-beta-D-ribosyl)imidazole-4-carboxamide = 5-formamido-1-(5-phospho-D-ribosyl)imidazole-4-carboxamide + (6S)-5,6,7,8-tetrahydrofolate [RHEA:22192]

Sub-pathway: N(1)-(5-phospho-D-ribosyl)glycinamide from 5-phospho-alpha-D-ribose 1-diphosphate
Step 1 of 2: amidophosphoribosyltransferase (EC 2.4.2.14). Genes: purF (HNQ80_005009, A0A841KYX6)
  5-phospho-beta-D-ribosylamine + L-glutamate + diphosphate = 5-phospho-alpha-D-ribose 1-diphosphate + L-glutamine + H2O [RHEA:14905]
Step 2 of 2: phosphoribosylamine--glycine ligase (EC 6.3.4.13). Genes: purD (HNQ80_005005, A0A841L3T3)
  5-phospho-beta-D-ribosylamine + glycine + ATP = N(1)-(5-phospho-beta-D-ribosyl)glycinamide + ADP + phosphate + H(+) [RHEA:17453]

Sub-pathway: N(2)-formyl-N(1)-(5-phospho-D-ribosyl)glycinamide from N(1)-(5-phospho-D-ribosyl)glycinamide (10-formyl THF route)
Step 1 of 1: phosphoribosylglycinamide formyltransferase 1 (EC 2.1.2.2). Genes: purN (HNQ80_005007, A0A841L6X5)
  N(1)-(5-phospho-beta-D-ribosyl)glycinamide + (6R)-10-formyltetrahydrofolate = N(2)-formyl-N(1)-(5-phospho-beta-D-ribosyl)glycinamide + (6S)-5,6,7,8-tetrahydrofolate + H(+) [RHEA:15053]

Sub-pathway: 5-amino-1-(5-phospho-D-ribosyl)imidazole from N(2)-formyl-N(1)-(5-phospho-D-ribosyl)glycinamide
Step 2 of 2: phosphoribosylformylglycinamidine cyclo-ligase (EC 6.3.3.1). Genes: purM (HNQ80_005008, A0A841KZU7)
  2-formamido-N(1)-(5-O-phospho-beta-D-ribosyl)acetamidine + ATP = 5-amino-1-(5-phospho-beta-D-ribosyl)imidazole + ADP + phosphate + H(+) [RHEA:23032]

Sub-pathway: 5-amino-1-(5-phospho-D-ribosyl)imidazole-4-carboxylate from 5-amino-1-(5-phospho-D-ribosyl)imidazole (N5-CAIR route)
Step 2 of 2: 5-(carboxyamino)imidazole ribonucleotide mutase (EC 5.4.99.18). Genes: purE (HNQ80_005011, A0A841KYH6)
  5-carboxyamino-1-(5-phospho-D-ribosyl)imidazole + H(+) = 5-amino-1-(5-phospho-D-ribosyl)imidazole-4-carboxylate [RHEA:13193]

Sub-pathway: 5-amino-1-(5-phospho-D-ribosyl)imidazole-4-carboxamide from 5-amino-1-(5-phospho-D-ribosyl)imidazole-4-carboxylate
Step 1 of 2: phosphoribosylaminoimidazolesuccinocarboxamide synthase (EC 6.3.2.6). Genes: purC (HNQ80_005010, A0A841L9A9)
  5-amino-1-(5-phospho-D-ribosyl)imidazole-4-carboxylate + L-aspartate + ATP = (2S)-2-[5-amino-1-(5-phospho-beta-D-ribosyl)imidazole-4-carboxamido]succinate + ADP + phosphate + 2 H(+) [RHEA:22628]
Step 2 of 2: adenylosuccinate lyase (EC 4.3.2.2). Genes: HNQ80_002645 (A0A841KT19)
  (2S)-2-[5-amino-1-(5-phospho-beta-D-ribosyl)imidazole-4-carboxamido]succinate = 5-amino-1-(5-phospho-beta-D-ribosyl)imidazole-4-carboxamide + fumarate [RHEA:23920]
  N(6)-(1,2-dicarboxyethyl)-AMP = fumarate + AMP [RHEA:16853]

Pathway: IMP biosynthesis via de novo pathway (purine metabolism) in Anaerosolibacter carboniphilus.
